LOC103327563 targets
Prunus mume, PlantRegMap

Product: ethylene-responsive transcription factor RAP2-12
Method: promoter motif matches that lie in conserved elements or pass the FunTFBS conservation filter

Targets with a functional binding site (FunTFBS) (102):
LOC103318762, LOC103318881, LOC103319058, LOC103319300, LOC103319409, LOC103319447, LOC103319540, LOC103319659, LOC103319689, LOC103319726, LOC103319864, LOC103320073, LOC103320097, LOC103320343, LOC103320344, LOC103320394, LOC103320609, LOC103320616, LOC103320868, LOC103321096, LOC103321184, LOC103321616, LOC103322030, LOC103322046, LOC103322366,
LOC103323218, LOC103324715, LOC103324800, LOC103325044, LOC103325252, LOC103325351, LOC103325383, LOC103325774, LOC103327411, LOC103327476, LOC103327591, LOC103327692, LOC103328028, LOC103328250, LOC103328876, LOC103329146, LOC103329227, LOC103329857, LOC103330688, LOC103331447, LOC103331525, LOC103331543, LOC103331796, LOC103331857, LOC103332699,
LOC103332706, LOC103332831, LOC103332832, LOC103333075, LOC103333190, LOC103333549, LOC103333717, LOC103334135, LOC103334279, LOC103334495, LOC103334505, LOC103334883, LOC103335244, LOC103335902, LOC103336270, LOC103336446, LOC103336516, LOC103336648, LOC103336827, LOC103337391, LOC103337393, LOC103338227, LOC103338286, LOC103338368, LOC103338586,
LOC103338690, LOC103339324, LOC103339418, LOC103339673, LOC103339958, LOC103339995, LOC103340081, LOC103340551, LOC103340724, LOC103340820, LOC103340939, LOC103341261, LOC103341347, LOC103341513, LOC103341650, LOC103341984, LOC103342216, LOC103342333, LOC103342536, LOC103342913, LOC103343069, LOC103343487, LOC103343950, LOC103344505, LOC103344644,
LOC107881578, TRNAL-AAG

Targets with a motif in a conserved element (287):
LOC103318585, LOC103318736, LOC103318737, LOC103318751, LOC103318851, LOC103318874, LOC103318963, LOC103319013, LOC103319345, LOC103319424, LOC103319657, LOC103319844, LOC103320254, LOC103320261, LOC103320301, LOC103320339, LOC103320378, LOC103320488, LOC103320506, LOC103320558, LOC103320611, LOC103320864, LOC103320881, LOC103320906, LOC103320932,
LOC103320989, LOC103321401, LOC103321517, LOC103321678, LOC103321715, LOC103321740, LOC103321741, LOC103321849, LOC103322190, LOC103322192, LOC103322587, LOC103322620, LOC103322876, LOC103322887, LOC103322908, LOC103323193, LOC103323262, LOC103323497, LOC103323841, LOC103323975, LOC103324268, LOC103324443, LOC103324449, LOC103324470, LOC103324519,
LOC103324651, LOC103324689, LOC103324739, LOC103324953, LOC103325163, LOC103325261, LOC103325354, LOC103325578, LOC103325810, LOC103325845, LOC103325883, LOC103325946, LOC103326196, LOC103326213, LOC103326349, LOC103326471, LOC103326599, LOC103326683, LOC103326829, LOC103326850, LOC103326879, LOC103326985, LOC103327135, LOC103327250, LOC103327348,
LOC103327545, LOC103327737, LOC103327747, LOC103327864, LOC103327921, LOC103328100, LOC103328567, LOC103328637, LOC103328648, LOC103328905, LOC103328960, LOC103328972, LOC103329010, LOC103329250, LOC103329276, LOC103329302, LOC103329305, LOC103329329, LOC103329330, LOC103329393, LOC103329425, LOC103329599, LOC103329657, LOC103329779, LOC103330085,
LOC103330092, LOC103330179, LOC103330213, LOC103330221, LOC103330242, LOC103330359, LOC103330396, LOC103330431, LOC103330524, LOC103330542, LOC103330549, LOC103330556, LOC103330585, LOC103330642, LOC103330668, LOC103330673, LOC103330761, LOC103330782, LOC103330849, LOC103331030, LOC103331107, LOC103331205, LOC103331341, LOC103331547, LOC103331621,
LOC103331728, LOC103331806, LOC103331832, LOC103332295, LOC103332329, LOC103332394, LOC103332598, LOC103332658, LOC103332660, LOC103332674, LOC103332695, LOC103332795, LOC103332839, LOC103332932, LOC103333013, LOC103333015, LOC103333054, LOC103333084, LOC103333093, LOC103333152, LOC103333331, LOC103333353, LOC103333456, LOC103333495, LOC103333530,
LOC103333542, LOC103333632, LOC103333710, LOC103333745, LOC103333790, LOC103333819, LOC103333821, LOC103333967, LOC103333976, LOC103333979, LOC103334011, LOC103334018, LOC103334019, LOC103334114, LOC103334131, LOC103334306, LOC103334483, LOC103334790, LOC103334802, LOC103335039, LOC103335239, LOC103335723, LOC103335805, LOC103335962, LOC103336084,
LOC103336271, LOC103336310, LOC103336486, LOC103336630, LOC103336654, LOC103336658, LOC103337158, LOC103337233, LOC103337364, LOC103337394, LOC103337453, LOC103337571, LOC103337600, LOC103337696, LOC103337721, LOC103337836, LOC103337871, LOC103337877, LOC103337886, LOC103337900, LOC103338023, LOC103338050, LOC103338216, LOC103338262, LOC103338276,
LOC103338320, LOC103338370, LOC103338381, LOC103338421, LOC103338425, LOC103338555, LOC103338743, LOC103338744, LOC103338864, LOC103338884, LOC103338984, LOC103339007, LOC103339079, LOC103339361, LOC103339657, LOC103339672, LOC103339683, LOC103339799, LOC103339852, LOC103339882, LOC103339928, LOC103339974, LOC103340133, LOC103340156, LOC103340192,
LOC103340270, LOC103340427, LOC103340524, LOC103340741, LOC103340786, LOC103340817, LOC103340856, LOC103340889, LOC103341265, LOC103341266, LOC103341319, LOC103341328, LOC103341343, LOC103341503, LOC103341526, LOC103341555, LOC103341639, LOC103341996, LOC103342363, LOC103342365, LOC103342385, LOC103342426, LOC103342495, LOC103342529, LOC103342606,
LOC103342703, LOC103342933, LOC103342976, LOC103343094, LOC103343116, LOC103343304, LOC103343449, LOC103343483, LOC103343491, LOC103343646, LOC103343979, LOC103343995, LOC103344035, LOC103344038, LOC103344075, LOC103344085, LOC103344349, LOC103344585, LOC103344594, LOC103344631, LOC103344641, LOC107880237, LOC107880480, LOC107880525, LOC107880905,
LOC107881239, LOC107881573, LOC107881675, psbC, TRNAE-CUC, TRNAG-GCC, TRNAK-CUU, TRNAN-GUU, TRNAR-CCU, TRNAS-GCU, TRNAV-AAC, TRNAW-CCA
